Pathway: Vitamin digestion and absorption - Gracilinanus agilis (agile gracile opossum)
KEGG pathway gas04977
Organism: Gracilinanus agilis (agile gracile opossum) (Eukaryotes > Animals > Mammals > Didelphimorphia)
Derived from the reference map by orthology, which does not show that the pathway is active here.
Class: Organismal Systems > Digestive system

Vitamins are a diverse and chemically unrelated group of organic substances that share a common feature of being essential for normal health and well-being. They catalyze numerous biochemical reactions. Because humans and other mammals cannot synthesize these compounds (except for some synthesis of niacin), they must obtain them from exogenous sources via intestinal absorption. Vitamins are classified based on their solubility in water or fat. Most of the water-soluble vitamins are transported across the small intestinal membrane by carrier-mediated mechanisms, but vitamin B12, cobalamin, is transported by a receptor-mediated mechanism. Intestinal absorption of fat-soluble vitamins requires all of the processes needed for fat absorption. After digestion, these vitamins and the products of pancreatic hydrolysis of triglycerides (TG) are emulsified by bile salts to form mixed micelles which are taken up by intestinal enterocytes and incorporated into chylomicrons (CM). CM are then secreted into the lymphatic system, and finally moves into the plasma.

Interactions and regulation (reference wiring, genes placed by orthology):
* CUBN binds AMN.
* Cyanocobalamin/Methylcobalamin/Cobamide coenzyme binds the complex of 123255812 [CBLIF] + CUBN.
* 123255812 [CBLIF] binds Cyanocobalamin/Methylcobalamin/Cobamide coenzyme.
* 123255812 [CBLIF] dissociates from Cyanocobalamin/Methylcobalamin/Cobamide coenzyme.
* Cyanocobalamin/Methylcobalamin/Cobamide coenzyme binds MMACHC.
* TCN2 binds Cyanocobalamin/Methylcobalamin/Cobamide coenzyme.
* Retinol binds RBP2.

Genes:
* LRAT (123251508): lecithin retinol acyltransferase [K00678; EC 2.3.1.135]
* BTD (123249200): biotinidase [K01435; EC 3.5.1.12]
* ABCC1 (123249404): multidrug resistance-associated protein 1 [K05665; EC 7.6.2.3]
* ABCD4 (123235849): lysosomal cobalamin transporter ABCD4 [K05678; EC 7.6.2.8]
* APOA1 (123242087): apolipoprotein A-I [K08757]
* APOA4 (123239080): apolipoprotein A-IV [K08760]
* 123253312: acyl-CoA wax alcohol acyltransferase 2-like [K11156; EC 2.3.1.75, 2.3.1.76]
* SCARB1 (123256844): scavenger receptor class B member 1 [K13885]
* 123236288: pancreatic triacylglycerol lipase-like [K14073; EC 3.1.1.3]
* SLC5A6 (123237078): sodium-dependent multivitamin transporter [K14386]
* 123250060: sodium-dependent multivitamin transporter-like [K14386]
* 123232569: apolipoprotein B-100-like [K14462]
* FOLH1B (123240544): putative N-acetylated-alpha-linked acidic dipeptidase [K14592; EC 3.4.17.21]
* SLC19A1 (123255263): reduced folate transporter [K14609]
* SLC19A3 (123242765): thiamine transporter 2 [K14610]
* SLC19A2 (123243925): thiamine transporter 1 isoform X1 [K14610]
* SLC23A1 (123237569): solute carrier family 23 member 1 [K14611]
* 123249483: solute carrier family 23 member 1-like isoform X1 [K14611]
* SLC46A1 (123247389): proton-coupled folate transporter isoform X1 [K14613]
* 123255812: cobalamin binding intrinsic factor-like [K14615]
* CUBN (123249811): cubilin [K14616]
* LMBRD1 (123247213): LMBR1 domain-containing protein 1 [K14617]
* MMACHC (123245274): cyanocobalamin reductase / alkylcobalamin dealkylase [K14618; EC 1.16.1.6, 2.5.1.151]
* TCN2 (123245380): transcobalamin-2 [K14619]
* 123235401: solute carrier family 52, riboflavin transporter, member 3-like [K14620]
* SLC52A3 (123235408): solute carrier family 52, riboflavin transporter, member 3 [K14620]
* PLB1 (123233513): phospholipase B1, membrane-associated [K14621; EC 3.1.1.4, 3.1.1.5]
* RBP2 (123239404): retinol binding protein 2 [K14622]
* AMN (123237608): protein amnionless isoform X1 [K18259]
